A KEGG organism pathway
Organism: Oxyplasma meridianum (Prokaryotes > Archaea > Thermoplasmatota > Oxyplasma)
Genes are placed on KEGG's reference pathway by orthology. The organism may not use every step.
Only part of this genome's gene assignments is listed here.

Reactions:
- 3-Oxoadipyl-CoA => Succinyl-CoA + Acetyl-CoA. Succinyl-CoA + Acetyl-CoA <=> CoA + 3-Oxoadipyl-CoA (R00829, EC 2.3.1.16). Catalysed by acetyl-CoA acyltransferase: OXIME_001710.
- 3-Oxopimeloyl-CoA => Glutaryl-CoA. 3-Oxopimeloyl-CoA + CoA <=> Glutaryl-CoA + Acetyl-CoA (R05586, EC 2.3.1.16). Catalysed by acetyl-CoA acyltransferase: OXIME_001710.
- Acetoacetyl-CoA => Acetyl-CoA. 2 Acetyl-CoA <=> CoA + Acetoacetyl-CoA (R00238, EC 2.3.1.16, 2.3.1.9). Catalysed by acetyl-CoA C-acetyltransferase: OXIME_000487, OXIME_001593; acetyl-CoA acyltransferase: OXIME_001710.

This pathway is Benzoate degradation - Oxyplasma meridianum.
KEGG pathway omr00362
Class: Metabolism > Xenobiotics biodegradation and metabolism
